MapMan bin: Carbohydrate metabolism > starch metabolism > degradation > maltose metabolism
Species: Cucumis sativus
Database: MapMan bin assignment (MapMan store resource 536)
Identifier: 3.2.3.5
Parent bin: Carbohydrate metabolism > starch metabolism > degradation
Child terms with annotated genes: Carbohydrate metabolism > starch metabolism > degradation > maltose metabolism > cytosolic glucanotransferase (DPE2) (1); Carbohydrate metabolism > starch metabolism > degradation > maltose metabolism > cytosolic alpha-glucan phosphorylase (2)

Carbohydrate metabolism > starch metabolism > degradation > maltose metabolism > cytosolic glucanotransferase (DPE2) (1):
csav3_4g029230

Carbohydrate metabolism > starch metabolism > degradation > maltose metabolism > cytosolic alpha-glucan phosphorylase (2):
csav3_1g012560, csav3_6g016450
